Predicted complex HASPIN-MAP7D1-PNMA2-SH3PXD2A
Organism: Homo sapiens
Complex Portal accession: CPX-11592

Components:
1. MAP7D1 (MAP7 domain-containing protein 1, UniProt Q3KQU3)
2. SH3PXD2A (SH3 and PX domain-containing protein 2A, UniProt Q5TCZ1)
3. HASPIN (Serine/threonine-protein kinase haspin, UniProt Q8TF76)
4. PNMA2 (Paraneoplastic antigen Ma2, UniProt Q9UL42)

hu.MAP: huMAP3_10403.1
Evidence: machine learning method evidence used in automatic assertion (ECO:0008004)